Organism: Methylobacillus rhizosphaerae. Proteins placed by automatic annotation (unreviewed entries).

Sub-pathway: UDP from UMP (UMPK route)
Step 1 of 1: UMP kinase (EC 2.7.4.22). Genes: pyrH (SAMN05192560_1422, A0A238ZPD6)
  UMP + ATP = UDP + ADP [RHEA:24400]

Sub-pathway: CTP from UDP
Step 2 of 2: CTP synthase (glutamine hydrolyzing) (EC 6.3.4.2). Genes: pyrG (SAMN05192560_2038, A0A239ANG7)
  UTP + L-glutamine + ATP + H2O = CTP + L-glutamate + ADP + phosphate + 2 H(+) [RHEA:26426]
  L-glutamine + H2O = L-glutamate + NH4(+) [RHEA:15889]
  UTP + NH4(+) + ATP = CTP + ADP + phosphate + 2 H(+) [RHEA:16597]

Pathway: CTP biosynthesis via de novo pathway (pyrimidine metabolism) in Methylobacillus rhizosphaerae.
